# Aminoacyl-tRNA biosynthesis - Candidatus Ruthia magnifica (Calyptogena magnifica)
KEGG pathway rma00970
Organism: Candidatus Ruthia magnifica (Calyptogena magnifica) (Prokaryotes > Bacteria > other Gammaproteobacteria > Ruthturnera)
Genes are placed on KEGG's reference pathway by orthology. The organism may not use every step.
Class: Genetic Information Processing > Translation

## Reactions
- L-Asparaginyl-tRNA(Asn) => L-Aspartyl-tRNA(Asn). L-Asparaginyl-tRNA(Asn) + L-Glutamate + Orthophosphate + ADP <=> L-Aspartyl-tRNA(Asn) + L-Glutamine + ATP + H2O (R04212, EC 6.3.5.6). Catalysed by aspartyl-tRNA(Asn)/glutamyl-tRNA(Gln) amidotransferase subunit A: Rmag_0344; aspartyl-tRNA(Asn)/glutamyl-tRNA(Gln) amidotransferase subunit B: Rmag_0345; aspartyl-tRNA(Asn)/glutamyl-tRNA(Gln) amidotransferase subunit C: Rmag_0343.
- Glutaminyl-tRNA => L-Glutamyl-tRNA(Gln). Glutaminyl-tRNA + L-Glutamate + Orthophosphate + ADP <=> L-Glutamyl-tRNA(Gln) + L-Glutamine + ATP + H2O (R03905, EC 6.3.5.7). Catalysed by aspartyl-tRNA(Asn)/glutamyl-tRNA(Gln) amidotransferase subunit A: Rmag_0344; aspartyl-tRNA(Asn)/glutamyl-tRNA(Gln) amidotransferase subunit B: Rmag_0345; aspartyl-tRNA(Asn)/glutamyl-tRNA(Gln) amidotransferase subunit C: Rmag_0343.
- L-Glutamate => L-Glutamyl-tRNA(Glu). tRNA(Glu) + L-Glutamate + ATP <=> L-Glutamyl-tRNA(Glu) + Diphosphate + AMP (R05578, EC 6.1.1.17). Catalysed by glutamyl-tRNA synthetase: Rmag_0474.

## Other genes on the map
- Rmag_R0011: tRNA-Ala [K14218]
- Rmag_R0038: tRNA-Ala [K14218]
- Rmag_R0009: tRNA-Arg [K14219]
- Rmag_R0015: tRNA-Arg [K14219]
- Rmag_R0018: tRNA-Arg [K14219]
- Rmag_R0023: tRNA-Arg [K14219]
- Rmag_R0017: tRNA-Asn [K14220]
- Rmag_R0025: tRNA-Asp [K14221]
- Rmag_R0007: tRNA-Cys [K14222]
- Rmag_R0006: tRNA-Gln [K14223]
- Rmag_R0012: tRNA-Glu [K14224]
- Rmag_R0013: tRNA-Glu [K14224]
- Rmag_R0008: tRNA-Gly [K14225]
- Rmag_R0030: tRNA-Gly [K14225]
- Rmag_R0014: tRNA-His [K14226]
- Rmag_R0039: tRNA-Ile [K14227]
- Rmag_R0010: tRNA-Leu [K14228]
- Rmag_R0033: tRNA-Leu [K14228]
- Rmag_R0034: tRNA-Leu [K14228]
- Rmag_R0041: tRNA-Leu [K14228]
- Rmag_R0022: tRNA-Lys [K14229]
- Rmag_R0003: tRNA-Met [K14230]
- Rmag_R0004: tRNA-Met [K14230]
- Rmag_R0005: tRNA-Met [K14230]
- Rmag_R0002: tRNA-Phe [K14231]
- Rmag_R0016: tRNA-Pro [K14232]
- Rmag_R0024: tRNA-Pro [K14232]
- Rmag_R0021: tRNA-Ser [K14233]
- Rmag_R0032: tRNA-Ser [K14233]
- Rmag_R0035: tRNA-Ser [K14233]
- Rmag_R0001: tRNA-Thr [K14234]
- Rmag_R0029: tRNA-Thr [K14234]
- Rmag_R0028: tRNA-Trp [K14235]
- Rmag_R0031: tRNA-Tyr [K14236]
- Rmag_R0019: tRNA-Val [K14237]
- Rmag_R0026: tRNA-Val [K14237]
